Organism: Bifidobacterium breve DSM 20213 = JCM 1192. Proteins placed by automatic annotation (unreviewed entries).

Other members. Genes: BIFBRE_04230 (D4BQ75)

Pathway: dTDP-L-rhamnose biosynthesis (carbohydrate biosynthesis) in Bifidobacterium breve DSM 20213 = JCM 1192.
